Organism: Fusarium mangiferae. Proteins placed by automatic annotation (unreviewed entries).

Other members. Genes: FMAN_02865 (A0A1L7T6B9), FMAN_09588 (A0A1L7T9N5)

Pathway: pyridoxal 5'-phosphate salvage (cofactor metabolism) in Fusarium mangiferae.
